A KEGG organism pathway
Organism: Thiomicrospira cyclica (Prokaryotes > Bacteria > other Gammaproteobacteria > Thiomicrospira)
Genes are placed on KEGG's reference pathway by orthology. The organism may not use every step.

Reaction sequence 1:
(1) Phosphatidate => CDP-diacylglycerol. CTP + Phosphatidate <=> Diphosphate + CDP-diacylglycerol (R01799, EC 2.7.7.41). Catalysed by phosphatidate cytidylyltransferase: Thicy_0966.
(2) CDP-diacylglycerol => Phosphatidylserine. CDP-diacylglycerol + L-Serine <=> CMP + Phosphatidylserine (R01800, EC 2.7.8.8). Catalysed by CDP-diacylglycerol---serine O-phosphatidyltransferase: Thicy_0225.
(3) Phosphatidylserine => Phosphatidylethanolamine. Phosphatidylserine <=> Phosphatidylethanolamine + CO2 (R02055, EC 4.1.1.65). Catalysed by phosphatidylserine decarboxylase: Thicy_0675.

Further reactions:
* sn-Glycero-3-phosphocholine => sn-Glycerol 3-phosphate + Choline. sn-Glycero-3-phosphocholine + H2O <=> Choline + sn-Glycerol 3-phosphate (R01030, EC 3.1.4.46). Catalysed by glycerophosphoryl diester phosphodiesterase: Thicy_0924.
* sn-Glycerol 3-phosphate <=> Glycerone phosphate. sn-Glycerol 3-phosphate + NAD+ <=> Glycerone phosphate + NADH + H+ (R00842, EC 1.1.1.94). Catalysed by glycerol-3-phosphate dehydrogenase (NAD(P)+): Thicy_0259.
* 1-Acyl-sn-glycerol 3-phosphate => Phosphatidate. Phosphatidate + CoA <=> 1-Acyl-sn-glycerol 3-phosphate + Acyl-CoA (R02241, EC 2.3.1.51). Catalysed by 1-acyl-sn-glycerol-3-phosphate acyltransferase: Thicy_1184.
* sn-Glycerol 3-phosphate <=> Glycerone phosphate. sn-Glycerol 3-phosphate + NADP+ <=> Glycerone phosphate + NADPH + H+ (R00844, EC 1.1.1.94). Catalysed by glycerol-3-phosphate dehydrogenase (NAD(P)+): Thicy_0259.
* sn-Glycerol 3-phosphate => CDP-glycerol. CTP + sn-Glycerol 3-phosphate <=> Diphosphate + CDP-glycerol (R00856, EC 2.7.7.39). Catalysed by glycerol-3-phosphate cytidylyltransferase: Thicy_0908, Thicy_0927.
* sn-Glycerol 3-phosphate => 1-Acyl-sn-glycerol 3-phosphate. Acyl phosphate + sn-Glycerol 3-phosphate <=> 1-Acyl-sn-glycerol 3-phosphate + Orthophosphate (R12241, EC 2.3.1.275). Catalysed by acyl phosphate:glycerol-3-phosphate acyltransferase: Thicy_1362.
* sn-Glycero-3-phosphoethanolamine => Ethanolamine + sn-Glycerol 3-phosphate. sn-Glycero-3-phosphoethanolamine + H2O <=> Ethanolamine + sn-Glycerol 3-phosphate (R01470, EC 3.1.4.46). Catalysed by glycerophosphoryl diester phosphodiesterase: Thicy_0924.
* 2-Acyl-sn-glycero-3-phosphoethanolamine => Phosphatidylethanolamine. Acyl-[acyl-carrier protein] + 2-Acyl-sn-glycero-3-phosphoethanolamine <=> Acyl-carrier protein + Phosphatidylethanolamine (R04864, EC 2.3.1.40). Catalysed by acyl-[acyl-carrier-protein]-phospholipid O-acyltransferase / long-chain-fatty-acid--[acyl-carrier-protein] ligase: Thicy_1635.
* CDP-diacylglycerol => Phosphatidylglycerophosphate. CDP-diacylglycerol + sn-Glycerol 3-phosphate <=> CMP + Phosphatidylglycerophosphate (R01801, EC 2.7.8.5). Catalysed by CDP-diacylglycerol---glycerol-3-phosphate 3-phosphatidyltransferase: Thicy_0763.
* Phosphatidylglycerophosphate => Phosphatidylglycerol. Phosphatidylglycerophosphate + H2O <=> Phosphatidylglycerol + Orthophosphate (R02029, EC 3.1.3.27). Catalysed by phosphatidylglycerophosphatase A: Thicy_0677.

Name of this pathway: Glycerophospholipid metabolism - Thiomicrospira cyclica
KEGG pathway tcy00564
Class: Metabolism > Lipid metabolism

Modules complete in this genome:
* Phosphatidylethanolamine (PE) biosynthesis, PA => PS => PE (M00093)
